Peroxisome - Pseudomonas germanica
KEGG pathway pgf04146
Organism: Pseudomonas germanica (Prokaryotes > Bacteria > other Gammaproteobacteria > Pseudomonas)
The steps and any description are KEGG's general ones. This genome's genes are matched to them by orthology.
Only part of this genome's gene assignments is listed here.
Class: Cellular Processes > Transport and catabolism

Peroxisomes are essential organelles that play a key role in redox signalling and lipid homeostasis. They contribute to many crucial metabolic processes such as fatty acid oxidation, biosynthesis of ether lipids and free radical detoxification. The biogenesis of peroxisomes starts with the early peroxins PEX3, PEX16 and PEX19 and proceeds via several steps. The import of membrane proteins into peroxisomes needs PEX19 for recognition, targeting and insertion via docking at PEX3. Matrix proteins in the cytosol are recognized by peroxisomal targeting signals (PTS) and transported to the docking complex at the peroxisomal membrane. Peroxisomes' deficiencies lead to severe and often fatal inherited peroxisomal disorders (PD). PDs are usually classified in two groups. The first group is disorders of peroxisome biogenesis which include Zellweger syndrome, and the second group is single peroxisomal enzyme deficiencies.

## Genes
* J0G10_19165: NADP-dependent isocitrate dehydrogenase [K00031; EC 1.1.1.42]
* J0G10_23355: CoA transferase [K01796; EC 5.1.99.4]
* J0G10_23205: long-chain-fatty-acid---CoA ligase [K01897; EC 6.2.1.3]
* fadD1 (J0G10_23985): long-chain-fatty-acid---CoA ligase [K01897; EC 6.2.1.3]
* fadD2 (J0G10_23990): long-chain-fatty-acid---CoA ligase [K01897; EC 6.2.1.3]
* nudC (J0G10_15535): NAD+ diphosphatase [K03426; EC 3.6.1.22]
* katE (J0G10_01290): catalase HPII [K03781; EC 1.11.1.6]
* J0G10_27595: catalase [K03781; EC 1.11.1.6]
* J0G10_05495: superoxide dismutase [K04564; EC 1.15.1.1]
* J0G10_24665: superoxide dismutase [Fe] [K04564; EC 1.15.1.1]
